Os08g0529800
Organism: Oryza sativa Japonica Group

Receptors in cell-cell communication lists:
Os02g0133200: listed by PlantPhoneDB; from orthologs
Os03g0687000: listed by PlantPhoneDB; from orthologs
Os03g0803000: listed by PlantPhoneDB; from orthologs
Os07g0190650: listed by PlantPhoneDB; from orthologs
Os07g0194000: listed by PlantPhoneDB; from orthologs
PIP1-1 (Aquaporin PIP1-1): listed by PlantPhoneDB; from orthologs
PIP1-2 (Probable aquaporin PIP1-2): listed by PlantPhoneDB; from orthologs
Q0IZ83: listed by PlantPhoneDB; from orthologs
Q6ZG68: listed by PlantPhoneDB; from orthologs
Q8S7R2: listed by PlantPhoneDB; from orthologs